Reactions with no subsystem in Gemmobacter aquatilis DSM 3857
Subsystem of EMBL GEMs Gemmobacter aquatilis DSM 3857, a genome-scale metabolic model of Gemmobacter aquatilis DSM 3857. It holds 13 reactions and 9 genes.

- NAD+ + 1-Propanol <=> H+ + NADH + Propanal in the cytosol. Alcohol dehydrogenase (propanol) (EC 1.1.1.202), encoded by WP_091301970.1.
- H+ + NADH + 2 NADP+ + Ferredoxin (reduced form 4:2) => NAD+ + 2 NADPH + Ferredoxin (oxidized form 4:2) in the cytosol. Ferredoxin : nadp reductase, encoded by WP_091297969.1.
- Glutaredoxin (oxidized) + 2 Reduced glutathione => Glutaredoxin (reduced) + Oxidized glutathione in the cytosol. Glutaredoxin reductase (EC 1.8.4.2), encoded by WP_091295667.1.
- 2 Reduced glutathione + S-Sulfo-L-cysteine <=> L-Cysteine + Oxidized glutathione + H+ + Sulfite in the cytosol. SCYSSL, no gene assigned.
- 0.000215957 10-Formyltetrahydrofolate + 0.497466 L-Alanine + 0.000215957 S-Adenosyl-L-methionine + 0.286451 L-Arginine + 0.233442 L-Asparagine + 0.233442 L-Aspartate + 52.4155 ATP + 0.00504062 Calcium + 0.00504062 Chloride + 0.000557809 CoA + 9.68419e-05 Co2+ + 0.129292 CTP + 0.000686609 Cu2+ + 0.0886878 L-Cysteine + 0.0253397 DATP + 0.0261638 DCTP + 0.0261638 DGTP + 0.0253397 DTTP + 0.000215957 FAD + 0.00650293 Fe2+ + 0.00756142 Fe3+ + 0.254849 L-Glutamine + 0.254849 L-Glutamate + 0.59329 Glycine + 0.208303 GTP + 47.0666 H2O + 0.0917461 L-Histidine + 0.281354 L-Isoleucine + 0.189029 Potassium + 0.436303 L-Leucine + 0.332324 L-Lysine + 0.148832 L-Methionine + 0.00840103 Magnesium + 0.000215957 5,10-Methylenetetrahydrofolate + 0.000669178 Mn2+ + 9.68419e-05 Menaquinol 8 + 0.00177318 NAD+ + 0.000432883 NADP+ + 0.179414 L-Phenylalanine + 0.214074 L-Proline + 0.000215957 Pyridoxal 5'-phosphate + 0.000215957 Riboflavin + 0.208977 L-Serine + 0.004201 Sulfate + 0.000215957 5,6,7,8-Tetrahydrofolate + 0.000215957 Thiamine diphosphate + 0.245675 L-Threonine + 0.0550478 L-Tryptophan + 0.133541 L-Tyrosine + 0.0968419 Undecaprenyl-diphospho-N-acetylmuramoyl-(N-acetylglucosamine)-L-ala-D-glu-meso-2,6-diaminopimeloyl-D-ala-D-ala + 0.139553 UTP + 0.409798 L-Valine + 0.000330231 Zinc => 52.2462 ADP + 52.2462 H+ + 52.242 Phosphate + 0.749462 Diphosphate in the cytosol. Biomass reaction, no gene assigned.
- Acetoacetyl-CoA + H+ + NADH <=> NAD+ + S 3 Hydroxybutyryl CoA in the cytosol. 3 hydroxyacyl CoA dehydrogenase  acetoacetyl CoA, encoded by WP_091302985.1.
- S 3 Hydroxybutyryl CoA <=> Crotonoyl-CoA + H2O in the cytosol. 3 hydroxyacyl CoA dehydratase  3 hydroxybutanoyl CoA, no gene assigned.
- (S)-2-Acetolactate + H+ + NADPH => (R)-2,3-Dihydroxy-3-methylbutanoate + NADP+ in the cytosol. Acetohydroxy acid isomeroreductase (EC 1.1.1.86), encoded by WP_091298729.1.
- 3-Oxohexanoyl-CoA + CoA => Acetyl-CoA + Butanoyl-CoA in the cytosol. 3-ketoacyl-CoA thiolase (EC 2.3.1.9), encoded by WP_091301656.1.
- Acetoacetyl-CoA + Acetyl-CoA + H2O => CoA + H+ + Hydroxymethylglutaryl CoA in the cytosol. Hydroxymethylglutaryl CoA synthase (ir) (EC 2.3.3.10), no gene assigned.
- 3-Phospho-D-glyceroyl phosphate + ADP <=> 3-Phospho-D-glycerate + ATP in the cytosol. Phosphoglycerate kinase, encoded by WP_091300828.1.
- L-Glutamate + N-Succinyl-2-L-amino-6-oxoheptanedioate => 2-Oxoglutarate + N-Succinyl-LL-2,6-diaminoheptanedioate in the cytosol. Succinyldiaminopimelate transaminase (EC 2.6.1.17), encoded by WP_091299894.1.
- D-Fructose => D-Glucose in the cytosol. Xylose isomerase (EC 5.3.1.5), encoded by WP_091295608.1.